AGORA2 Candidatus Nitrososphaera gargensis Ga9 2: Alanine and aspartate metabolism
Organism: Candidatus Nitrososphaera gargensis Ga9 2
7 reactions and 11 genes.

reaction | equation | compartment | EC | gene rule | PMID
Alanine dehydrogenase (EC 1.4.1.1) | L-alanine + Water + Nicotinamide adenine dinucleotide <-> proton + Nicotinamide adenine dinucleotide - reduced + Ammonium + Pyruvate | cytosol | 1.4.1.1 | g.238840.CDS.1351 | -
N-Acetyl-L-Aspartate Amidohydrolase | N-acetyl-L-aspartate(2-) + Water -> Acetate + L-aspartate | cytosol | 3.5.1.15 | g.238840.CDS.1465 | -
Argininosuccinate Synthase | L-aspartate + ATP + L-citrulline -> AMP + N(omega)-(L-Arginino)succinate + proton + Diphosphate | cytosol | 6.3.4.5 | g.238840.CDS.2277 | -
Argininosuccinate Lyase | N(omega)-(L-Arginino)succinate <-> L-arginine + Fumarate | cytosol | 4.3.2.1 | g.238840.CDS.1874 | -
Asparagine Synthase (Glutamine-Hydrolysing) | L-aspartate + ATP + L-glutamine + Water -> AMP + L-asparagine + L-glutamate + proton + Diphosphate | cytosol | 6.3.5.4 | g.238840.CDS.2548 or g.238840.CDS.2312 or g.238840.CDS.91 or g.238840.CDS.2008 | -
Aspartate Transaminase | 2-Oxoglutarate + L-aspartate <-> L-glutamate + Oxaloacetate | cytosol | 2.6.1.1 | g.238840.CDS.1604 or g.238840.CDS.2801 | -
L-aspartase | L-aspartate -> Fumarate + Ammonium | cytosol | 4.3.1.1 | g.238840.CDS.2744 | -

Genes: g.238840.CDS.1351, g.238840.CDS.1874, g.238840.CDS.2277, g.238840.CDS.2548, g.238840.CDS.2312, g.238840.CDS.91, g.238840.CDS.2008, g.238840.CDS.2744, g.238840.CDS.1604, g.238840.CDS.2801, g.238840.CDS.1465